# External stimuli response > carbon dioxide > sensing and signalling

Organism: Oryza brachyantha
Source: MapMan bin assignment (PLAZA 5.0)

External stimuli response > carbon dioxide > sensing and signalling > signal transducer kinase (HT1) (1):
- OB06G29820

External stimuli response > carbon dioxide > sensing and signalling > signal transducer kinase (OST1) (1):
LOC102710831

External stimuli response > carbon dioxide > sensing and signalling > signal transducer kinase (CBC) (2):
LOC102711156, OB01G33480

Identifier: 26.2.1
Parent bin: External stimuli response > carbon dioxide
Child terms with annotated genes: External stimuli response > carbon dioxide > sensing and signalling > signal transducer kinase (HT1) (1); External stimuli response > carbon dioxide > sensing and signalling > signal transducer kinase (OST1) (1); External stimuli response > carbon dioxide > sensing and signalling > signal transducer kinase (CBC) (2)
